Organism: Poecilia latipinna. Proteins placed by automatic annotation (unreviewed entries).

Sub-pathway: N-formimidoyl-L-glutamate from L-histidine
Step 1 of 3: histidine ammonia-lyase (EC 4.3.1.3). Genes: ENSPLAG00000021722.1 (A0A3B3UV97)
  L-histidine = trans-urocanate + NH4(+) [RHEA:21232]
Step 2 of 3: urocanate hydratase (EC 4.2.1.49). Genes: ENSPLAG00000001051.1 (A0A3B3V0A8)
  4-imidazolone-5-propanoate = trans-urocanate + H2O [RHEA:13101]

Not placed at a step:
Other members. Genes: ENSPLAG00000007439.1 (A0A3B3VA97)

Pathway: L-histidine degradation into L-glutamate (amino-acid degradation) in Poecilia latipinna.
